Glycerolipid metabolism in Chiloscyllium punctatum

Class: Lipid metabolism. Proteins placed by automatic annotation (unreviewed entries).

Member: diacylglycerol kinase (ATP) (EC 2.7.1.107). Genes: chiPu_0002005 (A0A401RZL9), chiPu_0006402 (A0A401SC37), chiPu_0012518 (A0A401SUH8)
  a 1,2-diacyl-sn-glycerol + ATP = a 1,2-diacyl-sn-glycero-3-phosphate + ADP + H(+) [RHEA:10272]
  1,2-di-(9Z-octadecenoyl)-sn-glycerol + ATP = 1,2-di-(9Z-octadecenoyl)-sn-glycero-3-phosphate + ADP + H(+) [RHEA:40327]
Member: diacylglycerol kinase (ATP) (EC 2.7.1.107). Genes: chiPu_0004530 (A0A401S6V1)
  a 1,2-diacyl-sn-glycerol + ATP = a 1,2-diacyl-sn-glycero-3-phosphate + ADP + H(+) [RHEA:10272]
  1,2-di-(9Z-octadecenoyl)-sn-glycerol + ATP = 1,2-di-(9Z-octadecenoyl)-sn-glycero-3-phosphate + ADP + H(+) [RHEA:40327]
  1-octadecanoyl-2-(5Z,8Z,11Z,14Z-eicosatetraenoyl)-sn-glycerol + ATP = 1-octadecanoyl-2-(5Z,8Z,11Z,14Z-eicosatetraenoyl)-sn-glycero-3-phosphate + ADP + H(+) [RHEA:40323]
Member: diacylglycerol kinase (ATP) (EC 2.7.1.107). Genes: chiPu_0005985 (A0A401SB11)
  a 1,2-diacyl-sn-glycerol + ATP = a 1,2-diacyl-sn-glycero-3-phosphate + ADP + H(+) [RHEA:10272]
  1,2-di-(9Z-octadecenoyl)-sn-glycerol + ATP = 1,2-di-(9Z-octadecenoyl)-sn-glycero-3-phosphate + ADP + H(+) [RHEA:40327]
  1-octadecanoyl-2-(5Z,8Z,11Z,14Z-eicosatetraenoyl)-sn-glycerol + ATP = 1-octadecanoyl-2-(5Z,8Z,11Z,14Z-eicosatetraenoyl)-sn-glycero-3-phosphate + ADP + H(+) [RHEA:40323]
  1,2-didecanoyl-sn-glycerol + ATP = 1,2-didecanoyl-sn-glycero-3-phosphate + ADP + H(+) [RHEA:43428]
Member: diacylglycerol kinase (ATP) (EC 2.7.1.107). Genes: chiPu_0021332 (A0A401RQ39), chiPu_0016850 (A0A401T6Q5)
  1,2-di-(9Z-octadecenoyl)-sn-glycerol + ATP = 1,2-di-(9Z-octadecenoyl)-sn-glycero-3-phosphate + ADP + H(+) [RHEA:40327]
  a 1,2-diacyl-sn-glycerol + ATP = a 1,2-diacyl-sn-glycero-3-phosphate + ADP + H(+) [RHEA:10272]
Member: diacylglycerol kinase (ATP) (EC 2.7.1.107); acylglycerol kinase (EC 2.7.1.94); ceramide kinase (EC 2.7.1.138). Genes: chiPu_0014255 (A0A401SZF8)
  1,2-di-(9Z-octadecenoyl)-sn-glycerol + ATP = 1,2-di-(9Z-octadecenoyl)-sn-glycero-3-phosphate + ADP + H(+) [RHEA:40327]
  a 1,2-diacyl-sn-glycerol + ATP = a 1,2-diacyl-sn-glycero-3-phosphate + ADP + H(+) [RHEA:10272]
  a monoacylglycerol + ATP = a monoacyl-sn-glycero-3-phosphate + ADP + H(+) [RHEA:19293]
  1-(9Z-octadecenoyl)-sn-glycerol + ATP = 1-(9Z-octadecenoyl)-sn-glycero-3-phosphate + ADP + H(+) [RHEA:41079]
  a 1-acyl-sn-glycerol + ATP = a 1-acyl-sn-glycero-3-phosphate + ADP + H(+) [RHEA:33747]
  1-(5Z,8Z,11Z,14Z-eicosatetraenoyl)-sn-glycerol + ATP = 1-(5Z,8Z,11Z,14Z-eicosatetraenoyl)-sn-glycero-3-phosphate + ADP + H(+) [RHEA:43328]
  an N-acylsphing-4-enine + ATP = an N-acylsphing-4-enine 1-phosphate + ADP + H(+) [RHEA:17929]
  a 2-acylglycerol + ATP = a 2-acyl-sn-glycerol 3-phosphate + ADP + H(+) [RHEA:39847]
  1-hexadecanoyl-sn-glycerol + ATP = 1-hexadecanoyl-sn-glycero-3-phosphate + ADP + H(+) [RHEA:43308]
  N-(hexanoyl)sphing-4-enine + ATP = N-hexanoylsphing-4-enine 1-phosphate + ADP + H(+) [RHEA:43312]
  2-(5Z,8Z,11Z,14Z-eicosatetraenoyl)-glycerol + ATP = 2-(5Z,8Z,11Z,14Z-eicosatetraenoyl)-sn-glycero-3-phosphate + ADP + H(+) [RHEA:43316]
